Organism: Yersinia enterocolitica subsp. palearctica Y11. Proteins placed by automatic annotation (unreviewed entries).

Sub-pathway: lipid IV(A) from (3R)-3-hydroxytetradecanoyl-[acyl-carrier-protein] and UDP-N-acetyl-alpha-D-glucosamine
Step 1 of 6: acyl-[acyl-carrier-protein]--UDP-N-acetylglucosamine O-acyltransferase (EC 2.3.1.129). Genes: lpxA (Y11_41141, A0A0H3NV21)
  a (3R)-hydroxyacyl-[ACP] + UDP-N-acetyl-alpha-D-glucosamine = a UDP-3-O-[(3R)-3-hydroxyacyl]-N-acetyl-alpha-D-glucosamine + holo-[ACP] [RHEA:67812]
Step 2 of 6: UDP-3-O-acyl-N-acetylglucosamine deacetylase (EC 3.5.1.108). Genes: lpxC (Y11_39111, A0A0H3NYC7)
  a UDP-3-O-[(3R)-3-hydroxyacyl]-N-acetyl-alpha-D-glucosamine + H2O = a UDP-3-O-[(3R)-3-hydroxyacyl]-alpha-D-glucosamine + acetate [RHEA:67816]
Step 3 of 6: UDP-3-O-(3-hydroxymyristoyl)glucosamine N-acyltransferase (EC 2.3.1.191). Genes: lpxD (Y11_41121, A0A0H3NY15)
  a UDP-3-O-[(3R)-3-hydroxyacyl]-alpha-D-glucosamine + a (3R)-hydroxyacyl-[ACP] = a UDP-2-N,3-O-bis[(3R)-3-hydroxyacyl]-alpha-D-glucosamine + holo-[ACP] + H(+) [RHEA:53836]
  UDP-3-O-[(3R)-3-hydroxytetradecanoyl]-alpha-D-glucosamine + (3R)-hydroxytetradecanoyl-[ACP] = UDP-2-N,3-O-bis[(3R)-3-hydroxytetradecanoyl]-alpha-D-glucosamine + holo-[ACP] + H(+) [RHEA:17817]
Step 4 of 6: UDP-2,3-diacylglucosamine diphosphatase (EC 3.6.1.54). Genes: lpxH (Y11_19691, A0A0H3NP70)
  UDP-2-N,3-O-bis[(3R)-3-hydroxytetradecanoyl]-alpha-D-glucosamine + H2O = 2-N,3-O-bis[(3R)-3-hydroxytetradecanoyl]-alpha-D-glucosaminyl 1-phosphate + UMP + 2 H(+) [RHEA:25213]
Step 5 of 6: lipid-A-disaccharide synthase (EC 2.4.1.182). Genes: lpxB (Y11_41151, A0A0H3P0G9)
  a lipid X + a UDP-2-N,3-O-bis[(3R)-3-hydroxyacyl]-alpha-D-glucosamine = a lipid A disaccharide + UDP + H(+) [RHEA:67828]
  2-N,3-O-bis[(3R)-3-hydroxytetradecanoyl]-alpha-D-glucosaminyl 1-phosphate + UDP-2-N,3-O-bis[(3R)-3-hydroxytetradecanoyl]-alpha-D-glucosamine = lipid A disaccharide (E. coli) + UDP + H(+) [RHEA:22668]
Step 6 of 6: tetraacyldisaccharide 4'-kinase (EC 2.7.1.130). Genes: lpxK (Y11_04251, A0A0H3NT33)
  a lipid A disaccharide + ATP = a lipid IVA + ADP + H(+) [RHEA:67840]

Pathway: lipid IV(A) biosynthesis (glycolipid biosynthesis) in Yersinia enterocolitica subsp. palearctica Y11.
